Organism: Tripterygium wilfordii
Source: MapMan bin assignment (PLAZA 5.0)

CPN60 chaperonin heterodimer (7):
TWI32G0362 TWI75G0975 TWI38G2032 TWI79G0720 TWI79G0284 TWI34G1642 TWI60G0468

Auxiliary co-chaperone (3):
TWI34G0724, TWI63G1422, TWI63G0210

Auxiliary co-chaperone (2):
TWI14G1396, TWI23G0236

Factor (3):
TWI32G0323, TWI38G1879, TWI60G0796

Factor (1):
TWI36G0216

Factor (1):
TWI39G1091

Factor (2):
TWI34G1168, TWI63G0509

MapMan bin: Photosynthesis > calvin cycle > ribulose-1,5-bisphosphat carboxylase/oxygenase (RuBisCo) activity > RuBisCo assembly
Identifier: 1.2.1.2
Parent bin: Photosynthesis > calvin cycle > ribulose-1,5-bisphosphat carboxylase/oxygenase (RuBisCo) activity
Child terms with annotated genes: Photosynthesis > calvin cycle > ribulose-1,5-bisphosphat carboxylase/oxygenase (RuBisCo) activity > RuBisCo assembly > CPN60 chaperonin heterodimer (7); Photosynthesis > calvin cycle > ribulose-1,5-bisphosphat carboxylase/oxygenase (RuBisCo) activity > RuBisCo assembly > auxiliary co-chaperone (CPN20) (3); Photosynthesis > calvin cycle > ribulose-1,5-bisphosphat carboxylase/oxygenase (RuBisCo) activity > RuBisCo assembly > auxiliary co-chaperone (CPN10) (2); Photosynthesis > calvin cycle > ribulose-1,5-bisphosphat carboxylase/oxygenase (RuBisCo) activity > RuBisCo assembly > assembly factor (RbcX) (3); Photosynthesis > calvin cycle > ribulose-1,5-bisphosphat carboxylase/oxygenase (RuBisCo) activity > RuBisCo assembly > assembly factor (RAF1) (1); Photosynthesis > calvin cycle > ribulose-1,5-bisphosphat carboxylase/oxygenase (RuBisCo) activity > RuBisCo assembly > assembly factor (RAF2) (1); Photosynthesis > calvin cycle > ribulose-1,5-bisphosphat carboxylase/oxygenase (RuBisCo) activity > RuBisCo assembly > assembly factor (BSD2) (2)
